L-methionine biosynthesis via de novo pathway in Myroides guanonis

Class: Amino-acid biosynthesis. Proteins placed by automatic annotation (unreviewed entries).

Sub-pathway: L-homoserine from L-aspartate
Step 1 of 3: aspartate kinase (EC 2.7.2.4). Genes: SAMN04487893_102226 (A0A1I3MQF1), SAMN04487893_11729 (A0A1I3UBR7)
  L-aspartate + ATP = 4-phospho-L-aspartate + ADP [RHEA:23776]
Step 1 of 3: aspartate kinase (EC 2.7.2.4); homoserine dehydrogenase (EC 1.1.1.3). Genes: SAMN04487893_11218 (A0A1I3T0W1)
  L-aspartate + ATP = 4-phospho-L-aspartate + ADP [RHEA:23776]
  L-homoserine + NAD(+) = L-aspartate 4-semialdehyde + NADH + H(+) [RHEA:15757]
  L-homoserine + NADP(+) = L-aspartate 4-semialdehyde + NADPH + H(+) [RHEA:15761]
Step 2 of 3: aspartate-semialdehyde dehydrogenase (EC 1.2.1.11). Genes: asd (SAMN04487893_11257, A0A1I3T6F4)
  L-aspartate 4-semialdehyde + phosphate + NADP(+) = 4-phospho-L-aspartate + NADPH + H(+) [RHEA:24284]

Sub-pathway: L-methionine from L-homocysteine (MetH route)
Step 1 of 1: methionine synthase (EC 2.1.1.13). Genes: SAMN04487893_11219 (A0A1I3T0Y8)
  (6S)-5-methyl-5,6,7,8-tetrahydrofolate + L-homocysteine = (6S)-5,6,7,8-tetrahydrofolate + L-methionine [RHEA:11172]
